Methane metabolism in Collimonas fungivorans (strain Ter331)
Subsystem of Path2Models BMID000000142025, a genome-scale metabolic model of Collimonas fungivorans (strain Ter331). It holds 31 reactions and 92 genes.
The model assigns no subsystems; reactions are grouped by the KEGG pathway of their KEGG reaction, so a group may be only a fragment of its pathway. Arrows are two-way because the pipeline did not curate directions.

1. D-fructose-1,6-bisphosphate D-glyceraldehyde-3-phosphate-lyase (glycerone-phosphate-forming), EC 4.1.2.13
   D-fructofuranose 1,6-bisphosphate(4-) ⇌ D-glyceraldehyde 3-phosphate + glycerone phosphate  (intracellular)
   Genes: CFU_2568 or CFU_3786 or MetaCyc_GJNH_3477_MONOMER or MetaCyc_GJNH_2585_MONOMER or MetaCyc_GJNH_3822_MONOMER
   KEGG R01068, R01070

2. ATP:D-fructose-6-phosphate 1-phosphotransferase, EC 2.7.1.11
   H(+) + D-fructofuranose 1,6-bisphosphate(4-) + ADP ⇌ ATP + beta-D-fructofuranose 6-phosphate(2-)  (intracellular)
   Genes: CFU_2567 or CFU_1061 or MetaCyc_GJNH_2584_MONOMER
   KEGG R00756, R04779

3. D-Fructose-1,6-bisphosphate 1-phosphohydrolase, EC 3.1.3.11
   H2O + D-fructofuranose 1,6-bisphosphate(4-) ⇌ beta-D-fructofuranose 6-phosphate(2-) + phosphate  (intracellular)
   Genes: CFU_1061 or CFU_2567 or MetaCyc_GJNH_1067_MONOMER
   KEGG R00762, R04780

4. 3-Phosphoserine:2-oxoglutarate aminotransferase, EC 2.6.1.52
   2-oxoglutarate + O-phospho-L-serine ⇌ 3-phospho-hydroxypyruvate + L-glutamate  (intracellular)
   Genes: CFU_3755 or MetaCyc_GJNH_3786_MONOMER
   KEGG R04173

5. 3-Phospho-D-glycerate:NAD+ 2-oxidoreductase, EC 1.1.1.95
   H(+) + NADH(2-) + 3-phospho-hydroxypyruvate ⇌ 3-phospho-D-glycerate + NAD(+)  (intracellular)
   Genes: CFU_4427 or MetaCyc_GJNH_315_MONOMER or MetaCyc_GJNH_3687_MONOMER or MetaCyc_GJNH_4470_MONOMER
   KEGG R01513

6. 2-Phospho-D-glycerate 2,3-phosphomutase, EC 5.4.2.1, 5.4.2.4
   3-phospho-D-glycerate ⇌ 2-phospho-D-glycerate  (intracellular)
   Genes: CFU_3957 or CFU_4064 or MetaCyc_GJNH_3848_MONOMER or MetaCyc_GJNH_2533_MONOMER or MetaCyc_GJNH_3134_MONOMER or MetaCyc_GJNH_3994_MONOMER or MetaCyc_GJNH_4105_MONOMER
   KEGG R01518

7. 2-phospho-D-glycerate hydro-lyase (phosphoenolpyruvate-forming), EC 4.2.1.11
   H2O + phosphoenolpyruvate ⇌ 2-phospho-D-glycerate  (intracellular)
   Genes: CFU_1252 or MetaCyc_GJNH_1259_MONOMER
   KEGG R00658

8. ATP:(R)-glycerate 2-phosphotransferase, EC 2.7.1.165, 2.7.1.31
   H(+) + 2-phospho-D-glycerate + ADP ⇌ D-glycerate + ATP  (intracellular)
   Genes: MetaCyc_GJNH_3491_MONOMER
   KEGG R08572

9. D-Glycerate:NAD+ 2-oxidoreductase, EC 1.1.1.26, 1.1.1.29, 1.1.1.79, 1.1.1.81
   H(+) + NADH(2-) + 3-hydroxypyruvate ⇌ D-glycerate + NAD(+)  (intracellular)
   Genes: CFU_0316 or CFU_3465 or CFU_4250
   KEGG R01388

10. (S)-malate:NAD+ oxidoreductase, EC 1.1.1.299, 1.1.1.37, 1.1.1.38
   H(+) + NADH(2-) + oxaloacetate ⇌ NAD(+) + (S)-malate  (intracellular)
   Genes: CFU_1743 or MetaCyc_GJNH_1754_MONOMER
   KEGG R00342

11. (S)-Malate:CoA ligase (ADP-forming), EC 6.2.1.9
   CoA + ATP + (S)-malate ⇌ (S)-malyl-CoA + ADP + phosphate  (intracellular)
   Genes: MetaCyc_GJNH_3837_MONOMER
   KEGG R01256

12. (3S)-3-carboxy-3-hydroxypropanoyl-CoA glyoxylate-lyase (acetyl-CoA-forming), EC 4.1.3.24
   acetyl-CoA(4-) + glyoxylate ⇌ (S)-malyl-CoA  (intracellular)
   Genes: MetaCyc_GJNH_1753_MONOMER
   KEGG R00473

13. Formaldehyde:NAD+ oxidoreductase, EC 1.2.1.22, 1.2.1.24, 1.2.1.3, 1.2.1.32, 1.2.1.46, 1.5.1.12
   H2O + formaldehyde + NAD(+) ⇌ 2 H(+) + NADH(2-) + formate  (intracellular)
   Genes: CFU_3085 or MetaCyc_GJNH_3107_MONOMER
   KEGG R00604

14. Formate:NAD+ oxidoreductase, EC 1.2.1.2
   formate + NAD(+) ⇌ NADH(2-) + CO(2)  (intracellular)
   Genes: CFU_0819 or CFU_0820 or CFU_0821 or CFU_0883 or CFU_0884 or CFU_0887 or CFU_2003 or CFU_2005 or CFU_2006 or MetaCyc_GJNH_892_MONOMER or MetaCyc_GJNH_179_MONOMER or MetaCyc_GJNH_604_MONOMER or MetaCyc_GJNH_825_MONOMER or MetaCyc_GJNH_826_MONOMER or MetaCyc_GJNH_827_MONOMER or MetaCyc_GJNH_889_MONOMER or MetaCyc_GJNH_890_MONOMER or MetaCyc_GJNH_891_MONOMER or MetaCyc_GJNH_893_MONOMER or MetaCyc_GJNH_2016_MONOMER or MetaCyc_GJNH_2017_MONOMER or MetaCyc_GJNH_2018_MONOMER or MetaCyc_GJNH_2019_MONOMER or MetaCyc_GJNH_3641_MONOMER or MetaCyc_GJNH_4032_MONOMER
   KEGG R00519

15. phosphate:oxaloacetate carboxy-lyase (adding phosphate;phosphoenolpyruvate-forming), EC 4.1.1.31
   H(+) + oxaloacetate + phosphate ⇌ CO(2) + H2O + phosphoenolpyruvate  (intracellular)
   Genes: CFU_1409 or CFU_4426
   KEGG R00345

16. pyruvate:ferredoxin 2-oxidoreductase (CoA-acetylating), EC 1.2.7.-, 1.2.7.1
   H(+) + CO(2) + reduced ferredoxin + acetyl-CoA(4-) ⇌ CoA + oxidized ferredoxin + pyruvate  (intracellular)
   Genes: CFU_1754 or CFU_3556 or CFU_3558 or CFU_3559
   KEGG R01196

17. ATP:pyruvate,water phosphotransferase, EC 2.7.9.2
   H2O + pyruvate + ATP ⇌ 2 H(+) + AMP + phosphoenolpyruvate + phosphate  (intracellular)
   Genes: CFU_1349 or CFU_3464 or CFU_3787 or MetaCyc_GJNH_1356_MONOMER
   KEGG R00199

18. formate:NADP+ oxidoreductase, EC 1.2.1.2, 1.2.1.43
   formate + NADP(+) ⇌ CO(2) + NADPH  (intracellular)
   Genes: CFU_0819 or CFU_0820 or CFU_0821 or CFU_0883 or CFU_0884 or CFU_0887 or CFU_2003 or CFU_2005 or CFU_2006 or MetaCyc_GJNH_892_MONOMER
   KEGG R00134

19. S-(hydroxymethyl)glutathione dehydrogenase, EC 1.-.-.-, 1.1.1.284
   H(+) + NADH(2-) + S-formylglutathionate(1-) ⇌ S-(hydroxymethyl)glutathione(1-) + NAD(+)  (intracellular)
   Genes: CFU_2422
   KEGG R06983

20. S-(hydroxymethyl)glutathione synthase, EC 4.4.1.22
   formaldehyde + glutathione ⇌ S-(hydroxymethyl)glutathione(1-)  (intracellular)
   KEGG R06982

21. methanol:NAD+ oxidoreductase, EC 1.1.1.244
   H(+) + NADH(2-) + formaldehyde ⇌ methanol + NAD(+)  (intracellular)
   Genes: CFU_1456 or CFU_2793
   KEGG R00605

22. Methanol:oxygen oxidereductase, EC 1.1.3.13
   hydrogen peroxide + formaldehyde ⇌ methanol + dioxygen  (intracellular)
   Genes: CFU_1456 or CFU_2793
   KEGG R00608

23. methanol:ferricytochrome-c oxidoreductase, EC 1.1.2.7
   2 H(+) + 2 ferrocytochrome c + formaldehyde ⇌ methanol + 2 ferricytochrome c  (intracellular)
   Genes: CFU_1456 or CFU_2793
   KEGG R01146

24. S-Formylglutathione hydrolase, EC 3.1.2.12
   H2O + S-formylglutathionate(1-) ⇌ H(+) + formate + glutathione  (intracellular)
   Genes: CFU_2421 or MetaCyc_GJNH_2434_MONOMER
   KEGG R00527

25. O-phospho-L-serine phosphohydrolase, EC 3.1.3.2, 3.1.3.26, 3.1.3.3, 3.1.3.8
   H2O + O-phospho-L-serine ⇌ L-serine + phosphate  (intracellular)
   Genes: CFU_1789 or MetaCyc_GJNH_185_MONOMER or MetaCyc_GJNH_870_MONOMER or MetaCyc_GJNH_1800_MONOMER or MetaCyc_GJNH_3876_MONOMER
   KEGG R00582

26. L-Serine:glyoxylate aminotransferase, EC 2.6.1.45
   L-serine + glyoxylate ⇌ glycine + 3-hydroxypyruvate  (intracellular)
   Genes: CFU_0046 or CFU_3106 or CFU_3400 or MetaCyc_GJNH_46_MONOMER
   KEGG R00588

27. 5,10-Methylenetetrahydrofolate:glycine hydroxymethyltransferase, EC 2.1.2.1
   (6R)-5,10-methylenetetrahydrofolate + H2O + glycine ⇌ L-serine + (6S)-5,6,7,8-tetrahydrofolate  (intracellular)
   Genes: CFU_3106 or CFU_3400 or CFU_2023 or MetaCyc_GJNH_3128_MONOMER or MetaCyc_GJNH_3425_MONOMER
   KEGG R00945

28. 5,10-methylenetetrahydromethanopterin:glycine hydroxymethyltransferase, EC 2.1.2.-, 2.1.2.1
   H2O + glycine + 5,10-methylenetetrahydromethanopterin(3-) ⇌ L-serine + 5,6,7,8-tetrahydromethanopterin(3-)  (intracellular)
   Genes: CFU_3106 or CFU_3400
   KEGG R09099

29. ATP:acetate phosphotransferase, EC 2.7.2.1, 2.7.2.15
   acetyl phosphate(2-) + ADP ⇌ acetate + ATP  (intracellular)
   Genes: MetaCyc_GJNH_1394_MONOMER
   KEGG R00315

30. Acetate:CoA ligase (AMP-forming), EC 6.2.1.1
   diphosphate(3-) + AMP + acetyl-CoA(4-) ⇌ CoA + acetate + ATP  (intracellular)
   Genes: CFU_3071 or CFU_3350 or MetaCyc_GJNH_3093_MONOMER or MetaCyc_GJNH_3374_MONOMER
   KEGG R00235

31. acetyl-CoA:phosphate acetyltransferase, EC 2.3.1.8
   CoA + acetyl phosphate(2-) ⇌ acetyl-CoA(4-) + phosphate  (intracellular)
   Genes: MetaCyc_GJNH_852_MONOMER
   KEGG R00230